Organism: Oropetium thomaeum
Source: MapMan bin assignment (PLAZA 5.0)

(MT) plus-end-tracking (8):
Ot_Chr6_gn36981, Ot_Chr6_g01845, Ot_Chr7_g13446, Ot_Chr10_gn30102, Ot_Chr10_g25589, Ot_Chr1_g27397, Ot_Chr10_gn30245, Ot_Chr4_g25108

Factor (4):
Ot_Chr4_g07879, Ot_Chr1_g18523, Ot_Chr2_g17490, Ot_Chr7_g23043

Growth pause state regulator (1):
Ot_Chr7_g13488

Cortical (10):
Ot_Chr7_g16701, Ot_Un170_gn40661, Ot_Chr2_g22116, Ot_Chr5_g03821, Ot_Chr7_g13421, Ot_Chr9_g14611, Ot_Chr2_g06688, Ot_Chr3_g06893, Ot_Chr3_g11768, Ot_Chr4_g00280

MapMan bin: Cytoskeleton organisation > microtubular network > microtubule dynamics
Identifier: 20.1.5
Parent bin: Cytoskeleton organisation > microtubular network
Child terms with annotated genes: Cytoskeleton organisation > microtubular network > microtubule dynamics > microtubule (MT) plus-end-tracking (8); Cytoskeleton organisation > microtubular network > microtubule dynamics > microtubule-stabilizing factor (WDL) (4); Cytoskeleton organisation > microtubular network > microtubule dynamics > microtubule growth pause state regulator (SPR2) (1); Cytoskeleton organisation > microtubular network > microtubule dynamics > cortical microtubule organisation (10)
